Amino sugar and nucleotide sugar metabolism in Arachnia rubra
Subsystem of 1547448.3 (emmamglass/ProbioticsAndWomensHealth), a genome-scale metabolic model of Arachnia rubra. It holds 16 reactions and 23 genes.
The model file names no subsystems; reactions are grouped by the subsystem or pathway that their identifiers have in BiGG, VMH, KEGG or MetaCyc, so a group may be only a fragment of its pathway.
Gene identifiers with a prefix, such as abra:BN85314460, appear to be sequence matches in KEGG and can belong to other species.

1. chitobiose N-acetylglucosaminohydrolase (rxn15005_c), EC 3.2.1.52
   Chitobiose + H2O <=> 2 N-Acetyl-beta-D-glucosamine  (cytosol)
   Genes: abra:BN85314460 or rbar:AWN76_000305 or ppc:HMPREF9154_0660 or gdj:Gdia_1396 or tfa:BW733_10440 or mik:FOE78_04285

2. Atp:N-Acetyl-D-Glucosamine 6-Phosphotransferase (rxn15155_c), EC 2.7.1.59
   ATP + N-Acetyl-beta-D-glucosamine <=> N-Acetyl-D-glucosamine 6-phosphate + ADP + H+  (cytosol)
   Genes: cid:P73_3997

3. N-Acetylmuramate 6-Phosphate Hydro-Lyase (N-Acetyl-D-Glucosamine 6-Phosphate Forming) (rxn15745_c), EC 4.2.1.126
   2-acetamido-3-O-[(1R)-1-carboxylatoethyl]-2-deoxy-6-O-phosphonato-beta-D-glucopyranose + H2O <=> D-Lactate + N-Acetyl-D-glucosamine 6-phosphate  (cytosol)
   Genes: cfus:CYFUS_001052

4. N-Acetyl-D-glucosamine-6-phosphate amidohydrolase (rxn01484_c), EC 3.5.1.25
   H2O + N-Acetyl-D-glucosamine 6-phosphate <=> Acetate + D-Glucosamine phosphate  (cytosol)
   Genes: ppc:HMPREF9154_0746

5. Phosphoglucosamine Mutase (rxn32450_c), EC 5.4.2.10
   D-Glucosamine phosphate <=> D-Glucosamine1-phosphate  (cytosol)
   Genes: ppc:HMPREF9154_2177

6. Glucosamine-1-Phosphate N-Acetyltransferase (rxn30020_c), EC 2.3.1.157
   D-Glucosamine1-phosphate + Acetyl-CoA => CoA + H+ + N-Acetyl-D-glucosamine1-phosphate  (cytosol)
   Genes: ppc:HMPREF9154_0567 or tbh:Tbon_10925

7. Udp-N-Acetylglucosamine Diphosphorylase (rxn30068_c), EC 2.7.7.23
   UTP + N-Acetyl-D-glucosamine1-phosphate <=> PPi + UDP-N-acetylglucosamine  (cytosol)
   Genes: ppc:HMPREF9154_0567 or tbh:Tbon_10925

8. UDP-N-acetyl-D-glucosamine 2-epimerase (rxn00297_c), EC 5.1.3.14
   UDP-N-acetylglucosamine <=> UDP-N-acetyl-D-mannosamine  (cytosol)
   Genes: ppc:HMPREF9154_2237

9. UDP-N-acetyl-D-glucosamine:NAD+ 6-oxidoreductase (rxn00298_c), EC 1.1.1.136
   H2O + 2 NAD + UDP-N-acetylglucosamine <=> UDP-N-acetyl-D-glucosaminouronate + 2 NADH + 3 H+  (cytosol)
   Genes: tdf:H9L22_12800

10. Udp-N-Acetylglucosamine Hydro-Lyase (Inverting; Udp-2-Acetamido-2,6-Dideoxy-Beta-L-Arabino-Hexos-4-Ulose-Forming) (rxn16543_c), EC 4.2.1.115
   UDP-N-acetylglucosamine => UDP-2-acetamido-2,6-dideoxy-beta-L-arabino-4-hexulose + H2O  (cytosol)
   Genes: pri:PRIO_5577

11. Phosphoenolpyruvate:Udp-N-Acetyl-D-Glucosamine 1-Carboxyvinyl-Transferase (rxn00461_c), EC 2.5.1.7
   UDP-N-acetylglucosamine + Phosphoenolpyruvate => UDP-N-acetylglucosamine enolpyruvate + Phosphate  (cytosol)
   Genes: sna:Snas_3182 or ppc:HMPREF9154_1581

12. UDP-N-acetylmuramate:NADP+ oxidoreductase (rxn02285_c), EC 1.1.1.158, 1.3.1.98
   NADP + UDP-MurNAc <=> NADPH + H+ + UDP-N-acetylglucosamine enolpyruvate  (cytosol)
   Genes: ppc:HMPREF9154_2315

13. UDP-N-acetylmuramate:NADP+ oxidoreductase (rxn02284_c), EC 1.1.1.158, 1.3.1.98
   UDP-MurNAc + NAD <=> NADH + H+ + UDP-N-acetylglucosamine enolpyruvate  (cytosol)
   Genes: ppc:HMPREF9154_2315

14. D-Glucosamine-6-Phosphate Aminohydrolase (Ketol Isomerizing) (rxn15061_c), EC 3.5.99.6
   H2O + D-Glucosamine phosphate <=> NH3 + 6-O-phosphonato-beta-D-fructofuranose  (cytosol)
   Genes: ppc:HMPREF9154_0734

15. N-Acetylneuraminate pyruvate-lyase (N-acetyl-D-mannosamine-forming) (rxn15267_c), EC 4.1.3.3
   5-acetamido-3,5-dideoxy-D-glycero-beta-D-galacto-non-2-ulopyranosonate <=> N-Acetyl-D-mannosamine + Pyruvate  (cytosol)
   Genes: sod:Sant_1388

16. rxn07474 (rxn07474_c), EC 2.6.1.87, 2.6.1.92
   UDP-L-Ara4O + L-Glutamate <=> UDP-L-Ara4N + 2-Oxoglutarate  (cytosol)
   Genes: tes:BW730_16110 or arg:QT11_C0001G0506 or sls:SLINC_0250

Genes: ppc:HMPREF9154_0567, tbh:Tbon_10925, abra:BN85314460, rbar:AWN76_000305, ppc:HMPREF9154_0660, gdj:Gdia_1396, tfa:BW733_10440, mik:FOE78_04285, ppc:HMPREF9154_2237, tdf:H9L22_12800, pri:PRIO_5577, cid:P73_3997, sod:Sant_1388, ppc:HMPREF9154_2177, tes:BW730_16110, arg:QT11_C0001G0506, sls:SLINC_0250, ppc:HMPREF9154_0734, sna:Snas_3182, ppc:HMPREF9154_1581, ppc:HMPREF9154_2315, cfus:CYFUS_001052, ppc:HMPREF9154_0746